Organism: Jeotgalibacillus alimentarius. Proteins placed by automatic annotation (unreviewed entries).

Sub-pathway: D-alanine from L-alanine
Step 1 of 1: alanine racemase (EC 5.1.1.1). Genes: KP77_06770 (A0A0C2VU20)
  L-alanine = D-alanine [RHEA:20249]

Pathway: D-alanine biosynthesis (amino-acid biosynthesis) in Jeotgalibacillus alimentarius.
